Organism: Phytoactinopolyspora mesophila. Proteins placed by automatic annotation (unreviewed entries).

Sub-pathway: D-glyceraldehyde 3-phosphate and beta-D-fructose 6-phosphate from D-ribose 5-phosphate and D-xylulose 5-phosphate (non-oxidative stage)
Step 2 of 3: transaldolase (EC 2.2.1.2). Genes: tal (F7O44_00585, A0A7K3LX21)
  D-sedoheptulose 7-phosphate + D-glyceraldehyde 3-phosphate = D-erythrose 4-phosphate + beta-D-fructose 6-phosphate [RHEA:17053]

Sub-pathway: D-ribulose 5-phosphate from D-glucose 6-phosphate (oxidative stage)
Step 1 of 3: glucose-6-phosphate dehydrogenase (NADP(+)) (EC 1.1.1.49); glucose-6-phosphate dehydrogenase [NAD(P)(+)] (EC 1.1.1.363). Genes: zwf (F7O44_00575, A0A7K3LX06)
  D-glucose 6-phosphate + NADP(+) = 6-phospho-D-glucono-1,5-lactone + NADPH + H(+) [RHEA:15841]
Step 2 of 3: 6-phosphogluconolactonase (EC 3.1.1.31). Genes: pgl (F7O44_00565, A0A7K3LXJ1)
  6-phospho-D-glucono-1,5-lactone + H2O = 6-phospho-D-gluconate + H(+) [RHEA:12556]
Step 3 of 3: phosphogluconate dehydrogenase (NADP(+)-dependent, decarboxylating) (EC 1.1.1.44). Genes: gndA (F7O44_27045, A0A7K3MEA1)
  6-phospho-D-gluconate + NADP(+) = D-ribulose 5-phosphate + CO2 + NADPH [RHEA:10116]

Pathway: pentose phosphate pathway (carbohydrate degradation) in Phytoactinopolyspora mesophila.
